One subsystem of AGORA2 Laribacter hongkongensis HLHK9, a genome-scale metabolic model of Laribacter hongkongensis HLHK9, version 2.01: 11 reactions and 10 genes.
Reactions are grouped by the subsystem they have in other AGORA2 strains.

1. Erythrose 4-phosphate dehydrogenase, EC 1.2.1.72
   D-Erythrose 4-phosphate + H2O + NAD+ ⇌ 4-Phospho-D-erythronate + 2 H+ + NADH  (cytoplasm)
   Genes: 557598.5.peg.46
   MetaNetX MNXR1822

2. Erythronate 4-phosphate (4per) dehydrogenase, EC 1.1.1.290
   4-Phospho-D-erythronate + NAD+ ⇌ H+ + NADH + 2-Oxo-3-hydroxy-4-phosphobutanoate  (cytoplasm)
   MetaNetX MNXR4160

3. O-Phospho-4-hydroxy-L-threonine:2-oxoglutarate aminotransferase, EC 2.6.1.52
   L-glutamate + 2-Oxo-3-hydroxy-4-phosphobutanoate ⇌ 2-Oxoglutarate + O-Phospho-4-hydroxy-L-threonine  (cytoplasm)
   Genes: 557598.3.1685.peg
   MetaNetX MNXR32039

4. 4-Hydroxy-L-threonine synthase, EC 4.2.3.1
   H2O + O-Phospho-4-hydroxy-L-threonine → 4-Hydroxy-L-threonine + phosphate  (cytoplasm)
   Genes: 557598.5.peg.571
   MetaNetX MNXR239

5. Pyridoxine 5-phosphate synthase, EC 2.6.99.2
   1-deoxy-D-xylulose 5-phosphate + NAD+ + O-Phospho-4-hydroxy-L-threonine → CO2 + 2 H2O + H+ + NADH + Pyridoxine 5-phosphate + phosphate  (cytoplasm)
   Genes: 557598.5.peg.1356

6. Pyridoxine 5-Phosphate Oxidase, EC 1.4.3.5
   O2 + Pyridoxine 5-phosphate → Hydrogen peroxide + Pyridoxal 5-phosphate  (cytoplasm)
   Genes: 557598.3.1833.peg
   MetaNetX MNXR4138

7. Pyridoxal 5-Phosphate Phosphatase, EC 3.1.3.74
   H2O + Pyridoxal 5-phosphate → phosphate + Pyridoxal  (cytoplasm)
   Genes: 557598.3.2578_15.peg
   Rhea 20536; KEGG R00173; MetaNetX MNXR103368

8. pyridoxine 5-phosphate oxidase (anaerboic, EC 1.4.3.5
   NAD+ + Pyridoxine 5-phosphate → H+ + NADH + Pyridoxal 5-phosphate  (cytoplasm)
   Genes: 557598.5.peg.1833

9. NAD-dependent threonine 4-phosphate dehydrogenase, EC 1.1.1.262
   NAD+ + O-Phospho-4-hydroxy-L-threonine ⇌ 2-Amino-3-oxo-4-phosphonooxybutyrate + H+ + NADH  (cytoplasm)
   Genes: 557598.3.2771_6.peg
   MetaNetX MNXR85368

10. pyridoxine 5-phosphate synthase, EC 2.6.99.2
   3-Amino-2-oxopropyl phosphate + 1-deoxy-D-xylulose 5-phosphate → 2 H2O + H+ + Pyridoxine 5-phosphate + phosphate  (cytoplasm)
   Genes: 557598.3.1356.peg
   MetaNetX MNXR8716

11. Pyridoxamine 5-Phosphate Oxidase, EC 1.4.3.5
   H2O + O2 + Pyridoxamine 5-phosphate → Hydrogen peroxide + Ammonium + Pyridoxal 5-phosphate  (cytoplasm)
   Genes: 557598.5.peg.1884
   MetaNetX MNXR84084

Subsystem: Vitamin B6 metabolism